# Vesicle trafficking > exocytic trafficking > cross-kingdom extracellular vesicle trafficking > regulatory protein *(TET8/9)

Organism: Solanum tuberosum
Source: MapMan bin assignment (Mercator4 v7, UniTato)

Genes assigned to this bin (2):
- Soltu.DM.07G001390
- Soltu.DM.12G027950

Identifier: 22.4.4.1
Parent bin: Vesicle trafficking > exocytic trafficking > cross-kingdom extracellular vesicle trafficking
